L-cysteine biosynthesis in Desulfocicer vacuolatum DSM 3385

Class: Amino-acid biosynthesis. Proteins placed by automatic annotation (unreviewed entries).

Sub-pathway: L-cysteine from L-serine
Step 2 of 2: cysteine synthase (EC 2.5.1.47). Genes: SAMN02746065_106115 (A0A1W2AX18), cysS (SAMN02746065_109102, A0A1W2BSZ9)
  O-acetyl-L-serine + hydrogen sulfide = L-cysteine + acetate [RHEA:14829]
